Polypeptide chain elongation in Treponema maltophilum ATCC 51939

Class: Protein biosynthesis. Proteins placed by automatic annotation (unreviewed entries).

Other members. Genes: efp (HMPREF9194_01429, S3K2E4)
